Organism: Rattus norvegicus (translated from human by orthology)
Evidence: text mining, prediction, high-throughput screens or automatic expansion of pathway diagrams; not curated as such by hand

Text-mined or predicted regulation:
- Transcription factors without a cited paper, each regulates transcription of [this gene product]: A0A8I5ZMQ8, Egr1 [PAZAR, DoRothEA confidence D]

Target: Stac2
Identifier: A0A0G2JU98